Organism: Magnolia biondii
Source: MapMan bin assignment (PLAZA 5.0)

Nicotianamine synthase (4):
MBI14_g17351_MAGBIO, MBI14_g17352_MAGBIO, MBI14_g39770_MAGBIO, MBI18_g17315_MAGBIO

MapMan bin: Nutrient uptake > metal homeostasis > iron > chelation-based strategy uptake > phytosiderophore biosynthesis
Identifier: 25.4.2.2.1
Parent bin: Nutrient uptake > metal homeostasis > iron > chelation-based strategy uptake
Child terms with annotated genes: Nutrient uptake > metal homeostasis > iron > chelation-based strategy uptake > phytosiderophore biosynthesis > nicotianamine synthase (4)
